Organism: Leptospira kemamanensis. Proteins placed by automatic annotation (unreviewed entries).

Sub-pathway: chorismate from D-erythrose 4-phosphate and phosphoenolpyruvate
Step 1 of 7: 3-deoxy-7-phosphoheptulonate synthase (EC 2.5.1.54). Genes: EHQ59_07130 (A0A4R9JQL0)
  D-erythrose 4-phosphate + phosphoenolpyruvate + H2O = 7-phospho-2-dehydro-3-deoxy-D-arabino-heptonate + phosphate [RHEA:14717]
Step 2 of 7: 3-dehydroquinate synthase (EC 4.2.3.4). Genes: aroB (EHQ59_06670, A0A4R9JUE7)
  7-phospho-2-dehydro-3-deoxy-D-arabino-heptonate = 3-dehydroquinate + phosphate [RHEA:21968]
Step 3 of 7: 3-dehydroquinate dehydratase (EC 4.2.1.10). Genes: aroD (EHQ59_13670, A0A4R9JPQ6)
  3-dehydroquinate = 3-dehydroshikimate + H2O [RHEA:21096]
Step 5 of 7: shikimate kinase (EC 2.7.1.71). Genes: aroK (EHQ59_03925, A0A4R9JTH2)
  shikimate + ATP = 3-phosphoshikimate + ADP + H(+) [RHEA:13121]
Step 6 of 7: 3-phosphoshikimate 1-carboxyvinyltransferase (EC 2.5.1.19). Genes: aroA (EHQ59_06600, A0A4R9JSY4)
  3-phosphoshikimate + phosphoenolpyruvate = 5-O-(1-carboxyvinyl)-3-phosphoshikimate + phosphate [RHEA:21256]
Step 7 of 7: chorismate synthase (EC 4.2.3.5). Genes: aroC (EHQ59_13690, A0A4R9JQT8)
  5-O-(1-carboxyvinyl)-3-phosphoshikimate = chorismate + phosphate [RHEA:21020]

Pathway: chorismate biosynthesis (metabolic intermediate biosynthesis) in Leptospira kemamanensis.
